Transport, extracellular in Saccharomonospora saliphila YIM 90502
Subsystem of EMBL GEMs Saccharomonospora saliphila YIM 90502, a genome-scale metabolic model of Saccharomonospora saliphila YIM 90502. It holds 39 reactions and 27 genes.
The model file names no subsystems; reactions are grouped by the subsystem or pathway that their identifiers have in BiGG, VMH, KEGG or MetaCyc, so a group may be only a fragment of its pathway.

1. Acetoacetate transport via proton symport
   Acetoacetate [extracellular space] + H+ [extracellular space] <=> Acetoacetate [cytosol] + H+ [cytosol]

2. Acetaldehyde reversible transport
   Acetaldehyde [extracellular space] <=> Acetaldehyde [cytosol]
   Genes: none (spontaneous)

3. 2 oxoglutarate reversible transport via symport
   2-Oxoglutarate [extracellular space] + H+ [extracellular space] <=> 2-Oxoglutarate [cytosol] + H+ [cytosol]
   Genes: WP_019819078.1

4. L alanine reversible transport via proton symport
   L-Alanine [extracellular space] + H+ [extracellular space] <=> L-Alanine [cytosol] + H+ [cytosol]
   Genes: WP_019813174.1 or WP_019819578.1

5. Alanine-Sodium symporter
   L-Alanine [extracellular space] + Sodium [extracellular space] => L-Alanine [cytosol] + Sodium [cytosol]
   Genes: WP_019819578.1

6. L arganine reversible transport via proton symport
   L-Arginine [extracellular space] + H+ [extracellular space] => L-Arginine [cytosol] + H+ [cytosol]
   Genes: WP_019819401.1

7. ARGtiDF
   L-Arginine [extracellular space] <=> L-Arginine [cytosol]
   Genes: WP_019819401.1

8. Choline transport via proton symport
   Choline [extracellular space] + H+ [extracellular space] <=> Choline [cytosol] + H+ [cytosol]
   Genes: WP_019815708.1

9. CO2 transporter via diffusion
   CO2 [extracellular space] <=> CO2 [cytosol]
   Genes: none (spontaneous)

10. Cytidine transport in via sodium symport
   Cytidine [extracellular space] + Sodium [extracellular space] => Cytidine [cytosol] + Sodium [cytosol]

11. Deoxyadenosine transport in via proton symport
   Deoxyadenosine [extracellular space] + H+ [extracellular space] => Deoxyadenosine [cytosol] + H+ [cytosol]

12. Deoxyinosine transport in via proton symport
   Deoxyinosine [extracellular space] + H+ [extracellular space] => Deoxyinosine [cytosol] + H+ [cytosol]

13. D lactate transport via proton symport
   H+ [extracellular space] + D-Lactate [extracellular space] <=> H+ [cytosol] + D-Lactate [cytosol]
   Genes: WP_019814554.1

14. Ethanolamine transport via diffusion  extracellular
   Ethanolamine [extracellular space] <=> Ethanolamine [cytosol]

15. Glyceraldehyde facilitated diffusion
   D-Glyceraldehyde [extracellular space] <=> D-Glyceraldehyde [cytosol]
   Genes: WP_028661862.1

16. Glycerol transport via channel
   Glycerol [cytosol] <=> Glycerol [extracellular space]
   Genes: WP_028661862.1

17. Glycine reversible transport via proton symport
   Glycine [extracellular space] + H+ [extracellular space] <=> Glycine [cytosol] + H+ [cytosol]
   Genes: WP_019819578.1

18. Guanine reversible transport via proton symport
   Guanine [extracellular space] + H+ [extracellular space] => Guanine [cytosol] + H+ [cytosol]
   Genes: WP_019814579.1

19. H2O transport via diffusion
   H2O [extracellular space] <=> H2O [cytosol]
   Genes: none (spontaneous)

20. H2St
   Hydrogen sulfide [extracellular space] <=> Hydrogen sulfide [cytosol]
   Genes: none (spontaneous)

21. Hypoxanthine reversible transport via proton symport
   H+ [extracellular space] + Hypoxanthine [extracellular space] => H+ [cytosol] + Hypoxanthine [cytosol]
   Genes: WP_019814579.1

22. L-idonate transport via proton symport, reversible, EC 3.6.3
   H+ [extracellular space] + L-Idonate [extracellular space] <=> H+ [cytosol] + L-Idonate [cytosol]
   Genes: WP_019815539.1

23. Potassium reversible transport  via proton symport
   H+ [extracellular space] + Potassium [extracellular space] => H+ [cytosol] + Potassium [cytosol]
   Genes: WP_019818568.1

24. Lactose transport via proton symport
   H+ [extracellular space] + Lactose [extracellular space] <=> H+ [cytosol] + Lactose [cytosol]

25. LYStiDF
   L-Lysine [extracellular space] <=> L-Lysine [cytosol]
   Genes: WP_019819401.1

26. Maltotetraose transport via ABC system, EC 3.6.3
   ATP [cytosol] + H2O [cytosol] + Maltotetraose [extracellular space] => ADP [cytosol] + H+ [cytosol] + Maltotetraose [cytosol] + Phosphate [cytosol]
   Genes: WP_019813312.1 and WP_019813316.1 and WP_028661468.1

27. Sodium proton antiporter  HNA is 11
   Sodium [cytosol] + H+ [extracellular space] => H+ [cytosol] + Sodium [extracellular space]
   Genes: WP_019813356.1 or WP_019813488.1 or WP_019815878.1 or WP_019815880.1 or WP_019815882.1 or WP_019815883.1 or WP_048876680.1

28. Ammonia reversible transport
   Ammonium [extracellular space] <=> Ammonium [cytosol]
   Genes: WP_028661767.1 (can also be spontaneous)

29. O2 transport  diffusion
   O2 [extracellular space] <=> O2 [cytosol]
   Genes: none (spontaneous)

30. Ornithine transport via diffusion
   Ornithine [extracellular space] <=> Ornithine [cytosol]
   Genes: WP_019819401.1

31. Phosphate reversible transport via symport
   H+ [extracellular space] + Phosphate [extracellular space] <=> H+ [cytosol] + Phosphate [cytosol]
   Genes: WP_019815481.1

32. Pantothenate reversible transport via proton symport
   H+ [extracellular space] + (R)-Pantothenate [extracellular space] <=> H+ [cytosol] + (R)-Pantothenate [cytosol]
   Genes: WP_019813358.1

33. L proline reversible transport via proton symport
   H+ [extracellular space] + L-Proline [extracellular space] <=> H+ [cytosol] + L-Proline [cytosol]
   Genes: WP_019815790.1 or WP_019819658.1

34. Na+/Proline-L symporter
   Sodium [extracellular space] + L-Proline [extracellular space] => Sodium [cytosol] + L-Proline [cytosol]
   Genes: WP_019815790.1

35. Pyridoxine transport via diffusion
   Pyridoxine [extracellular space] <=> Pyridoxine [cytosol]

36. Spermidine transport out via proton antiport
   Spermidine [cytosol] + H+ [extracellular space] => H+ [cytosol] + Spermidine [extracellular space]
   Genes: WP_019816461.1

37. Succinate transport via proton symport
   H+ [extracellular space] + Succinate [extracellular space] <=> H+ [cytosol] + Succinate [cytosol]
   Genes: WP_048876327.1

38. Urea transport via facilitate diffusion
   Urea [extracellular space] <=> Urea [cytosol]
   Genes: WP_028661862.1

39. Xanthine reversible transport
   Xanthine [extracellular space] <=> Xanthine [cytosol]